One subsystem of EMBL GEMs Vibrio tubiashii ATCC 19109, a genome-scale metabolic model of Vibrio tubiashii ATCC 19109: 30 reactions and 29 genes.
The model file names no subsystems; reactions are grouped by the subsystem or pathway that their identifiers have in BiGG, VMH, KEGG or MetaCyc, so a group may be only a fragment of its pathway.

reaction | equation | compartment | EC | gene rule | PMID
L-alanyl-gamma-glutamate epimerase | L-alanine-D-glutamate <=> L-alanine-L-glutamate | cytosol | 5.1.1.20 | dgcA | -
L-alanyl-gamma-L-glutamate peptidase | L-alanine-L-glutamate + H2O => L-Alanine + L-Glutamate | cytosol | 3.4.13.18 | IX91_RS11790 | -
Murein D,D-endopeptidase (murein3px4p) (periplasm) | H2O + Two disacharide linked murein units, tripeptide crosslinked tetrapeptide (A2pm->D-ala) (middle of chain) => Two linked disacharide tetrapeptide and tripeptide murein units (uncrosslinked, middle of chain) | periplasm | - | dacB or mepA | -
Murein lytic transglycosylase (murein4p3p) (periplasm) | Two linked disacharide tetrapeptide and tripeptide murein units (uncrosslinked, middle of chain) => N-Acetyl-D-glucosamine(anhydrous)N-Acetylmuramyl-tripeptide + N-Acetyl-D-glucosamine(anhydrous)N-Acetylmuramyl-tetrapeptide | periplasm | - | mltC or IX91_RS11590 or mltA or IX91_RS10375 or sltY or mltF | -
N-Acetyl-D-glucosamine(anhydrous)N-Acetylmuramyl-tripeptide amidase (periplasm) | N-Acetyl-D-glucosamine(anhydrous)N-Acetylmuramyl-tripeptide + H2O => L-alanine-D-glutamate-meso-2,6-diaminoheptanedioate + N-Acetyl-D-glucosamine(anhydrous)N-Acetylmuramic acid | periplasm | - | IX91_RS13550 | -
Tripeptide (LalaDgluMdap) transport via ABC system (periplasm) | ATP [cytosol] + H2O [cytosol] + L-alanine-D-glutamate-meso-2,6-diaminoheptanedioate [periplasm] => L-alanine-D-glutamate-meso-2,6-diaminoheptanedioate [cytosol] + ADP [cytosol] + H+ [cytosol] + Phosphate [cytosol] | several | - | (IX91_RS16615 and oppB and oppC and oppF and WP_071881289.1) or (IX91_RS09615 and oppB and oppC and oppF and WP_071881289.1) | -
UDP-N-acetylmuramate:L-alanyl-gamma-D-glutamyl-meso-diaminopimelate ligase | L-alanine-D-glutamate-meso-2,6-diaminoheptanedioate + ATP + UDP-N-acetylmuramate => ADP + H+ + Phosphate + UDP-N-acetylmuramoyl-L-alanyl-D-gamma-glutamyl-meso-2,6-diaminopimelate | cytosol | - | mpl | -
GlcNAc-anhMurNAc transport in via proton symport (periplasm) | N-Acetyl-D-glucosamine(anhydrous)N-Acetylmuramic acid [periplasm] + H+ [periplasm] => N-Acetyl-D-glucosamine(anhydrous)N-Acetylmuramic acid [cytosol] + H+ [cytosol] | several | - | IX91_RS11905 | -
N-Acetyl-D-glucosamine(anhydrous)N-Acetylmuramyl beta -1,4-N-acetylglucosaminidase | N-Acetyl-D-glucosamine(anhydrous)N-Acetylmuramic acid + H2O => N-Acetyl-D-glucosamine + 1,6-anhydrous-N-Acetylmuramate | cytosol | - | nagZ | -
N-acetylglucosamine kinase | N-Acetyl-D-glucosamine + ATP => N-Acetyl-D-glucosamine 6-phosphate + ADP + H+ | cytosol | 2.7.1.59 | nagK | -
1,6-anhydrous-N-Acetylmuramate kinase | 1,6-anhydrous-N-Acetylmuramate + ATP + H2O => N-acetylmuramate 6-phosphate + ADP + H+ | cytosol | - | IX91_RS02685 | -
GlcNAc-anhMurNAc tripeptide transport in via proton symport (periplasm) | N-Acetyl-D-glucosamine(anhydrous)N-Acetylmuramyl-tripeptide [periplasm] + H+ [periplasm] => N-Acetyl-D-glucosamine(anhydrous)N-Acetylmuramyl-tripeptide [cytosol] + H+ [cytosol] | several | - | IX91_RS11905 | -
N-Acetyl-D-glucosamine(anhydrous)N-Acetylmuramyl-tripeptide amidase | N-Acetyl-D-glucosamine(anhydrous)N-Acetylmuramyl-tripeptide + H2O => L-alanine-D-glutamate-meso-2,6-diaminoheptanedioate + N-Acetyl-D-glucosamine(anhydrous)N-Acetylmuramic acid | cytosol | - | ampD | -
N-Acetyl-D-glucosamine(anhydrous)N-Acetylmuramyl-tripeptide beta -1,4-N-acetylglucosaminidase | N-Acetyl-D-glucosamine(anhydrous)N-Acetylmuramyl-tripeptide + H2O => N-Acetyl-D-glucosamine + 1,6-anhydrous-N-Acetylmuramyl-tripeptide | cytosol | - | nagZ | -
Anhydrous-N-Acetylmuramyl-tripeptide amidase | 1,6-anhydrous-N-Acetylmuramyl-tripeptide + H2O => L-alanine-D-glutamate-meso-2,6-diaminoheptanedioate + 1,6-anhydrous-N-Acetylmuramate | cytosol | - | ampD | -
N-Acetyl-D-glucosamine(anhydrous)N-Acetylmuramyl-tetrapeptide amidase (periplasm) | N-Acetyl-D-glucosamine(anhydrous)N-Acetylmuramyl-tetrapeptide + H2O => L-alanine-D-glutamate-meso-2,6-diaminoheptanedioate-D-alanine + N-Acetyl-D-glucosamine(anhydrous)N-Acetylmuramic acid | periplasm | - | IX91_RS13550 | -
Tetrapeptide (LalaDgluMdapDala) transport via ABC system (periplasm) | ATP [cytosol] + H2O [cytosol] + L-alanine-D-glutamate-meso-2,6-diaminoheptanedioate-D-alanine [periplasm] => L-alanine-D-glutamate-meso-2,6-diaminoheptanedioate-D-alanine [cytosol] + ADP [cytosol] + H+ [cytosol] + Phosphate [cytosol] | several | - | IX91_RS09615 and oppB and oppC and oppF and WP_071881289.1 | -
UDP-N-acetylmuramate:L-alanyl-gamma-D-glutamyl-meso-diaminopimelate-D-alanine ligase | L-alanine-D-glutamate-meso-2,6-diaminoheptanedioate-D-alanine + ATP + UDP-N-acetylmuramate => ADP + H+ + Phosphate + UDP-N-acetylmuramoyl-L-alanyl-D-gamma-glutamyl-meso-2,6-diaminopimelate-D-alanine | cytosol | - | mpl | -
UDP-N-acetylmuramoyl-L-alanyl-D-gamma-glutamyl-meso-2,6-diaminopimelate-D-alanine L,D-carboxypeptidase | H2O + UDP-N-acetylmuramoyl-L-alanyl-D-gamma-glutamyl-meso-2,6-diaminopimelate-D-alanine => D-Alanine + UDP-N-acetylmuramoyl-L-alanyl-D-gamma-glutamyl-meso-2,6-diaminopimelate | cytosol | - | - | -
GlcNAc-anhMurNAc tetrapeptide transport in via proton symport (periplasm) | N-Acetyl-D-glucosamine(anhydrous)N-Acetylmuramyl-tetrapeptide [periplasm] + H+ [periplasm] => N-Acetyl-D-glucosamine(anhydrous)N-Acetylmuramyl-tetrapeptide [cytosol] + H+ [cytosol] | several | - | IX91_RS11905 | -
N-Acetyl-D-glucosamine(anhydrous)N-Acetylmuramyl-tetrapeptide amidase | N-Acetyl-D-glucosamine(anhydrous)N-Acetylmuramyl-tetrapeptide + H2O => L-alanine-D-glutamate-meso-2,6-diaminoheptanedioate-D-alanine + N-Acetyl-D-glucosamine(anhydrous)N-Acetylmuramic acid | cytosol | - | ampD | -
N-Acetyl-D-glucosamine(anhydrous)N-Acetylmuramyl-tetrapeptide beta -1,4-N-acetylglucosaminidase | N-Acetyl-D-glucosamine(anhydrous)N-Acetylmuramyl-tetrapeptide + H2O => N-Acetyl-D-glucosamine + 1,6-anhydrous-N-Acetylmuramyl-tetrapeptide | cytosol | - | nagZ | -
Anhydrous-N-Acetylmuramyl-tetrapeptide amidase | 1,6-anhydrous-N-Acetylmuramyl-tetrapeptide + H2O => L-alanine-D-glutamate-meso-2,6-diaminoheptanedioate-D-alanine + 1,6-anhydrous-N-Acetylmuramate | cytosol | - | ampD | -
Murein D,D-endopeptidase (murein5px4p) (periplasm) | H2O + Two disacharide linked murein units, pentapeptide crosslinked tetrapeptide (A2pm->D-ala) (middle of chain) => Two linked disacharide pentapeptide and tetrapeptide murein units (uncrosslinked, middle of chain) | periplasm | - | dacB or mepA | -
Murein D,D-endopeptidase (murein4px4px4p) (periplasm) | H2O + Three disacharide linked murein units (tetrapeptide crosslinked tetrapeptide (A2pm->D-ala) & tetrapeptide corsslinked tetrapeptide (A2pm->D-ala)) (middle of chain) => Three disacharide linked murein units (tetrapeptide crosslinked tetrapeptide (A2pm->D-ala), one uncrosslinked tetrapaptide) (middle of chain) | periplasm | - | dacB or mepA | -
Murein lytic transglycosylase (murein4px4p4p) (periplasm) | Three disacharide linked murein units (tetrapeptide crosslinked tetrapeptide (A2pm->D-ala), one uncrosslinked tetrapaptide) (middle of chain) => N-Acetyl-D-glucosamine(anhydrous)N-Acetylmuramyl-tetrapeptide + Two disacharide linked murein units, tetrapeptide corsslinked tetrapeptide (A2pm->D-ala) (middle of chain) | periplasm | - | mltC or IX91_RS11590 or mltA or IX91_RS10375 or sltY or mltF | -
Murein D,D-endopeptidase (murein4px4p) (periplasm) | H2O + Two disacharide linked murein units, tetrapeptide corsslinked tetrapeptide (A2pm->D-ala) (middle of chain) => Two linked disacharide tetrapeptide murein units (uncrosslinked, middle of chain) | periplasm | - | dacB or mepA | -
Murein lytic transglycosylase (murein4p4p) (periplasm) | Two linked disacharide tetrapeptide murein units (uncrosslinked, middle of chain) => 2 N-Acetyl-D-glucosamine(anhydrous)N-Acetylmuramyl-tetrapeptide | periplasm | - | mltC or IX91_RS11590 or mltA or IX91_RS10375 or sltY or mltF | -
Murein L,D-endopeptidase (murein5px3p) (periplasm) | H2O + Two disacharide linked murein units, pentapeptide corsslinked tripeptide (A2pm->A2pm) (middle of chain) => Two linked disacharide pentapeptide and tripeptide murein units (uncrosslinked, middle of chain) | periplasm | - | IX91_RS02730 or sppA or bepA or IX91_RS13655 or IX91_RS12850 or IX91_RS04775 | -
Murein lytic transglycosylase (murein3p3p) (periplasm) | Two linked disacharide tripeptide murein units (uncrosslinked, middle of chain) => 2 N-Acetyl-D-glucosamine(anhydrous)N-Acetylmuramyl-tripeptide | periplasm | - | mltC or IX91_RS11590 or mltA or IX91_RS10375 or sltY or mltF | -

Genes: IX91_RS16615, oppB, oppC, oppF, WP_071881289.1, IX91_RS09615, nagK, ampD, IX91_RS13550, nagZ, IX91_RS11905, dgcA, IX91_RS02685, IX91_RS11790, dacB, mepA, IX91_RS02730, sppA, bepA, IX91_RS13655, IX91_RS12850, IX91_RS04775, mltC, IX91_RS11590, mltA, IX91_RS10375, sltY, mltF, mpl

Subsystem: Murein Recycling